Organism: Pogona vitticeps. Proteins placed by automatic annotation (unreviewed entries).

Other members. Genes: LOC110080758 (A0A6J0U2Q8)

Pathway: 7,8-dihydroneopterin triphosphate biosynthesis (cofactor biosynthesis) in Pogona vitticeps.
